A KEGG organism pathway
Organism: Acyrthosiphon pisum (pea aphid) (Eukaryotes > Animals > Insects > other Insecta)
Projected from a reference pathway through KEGG orthologs, so not all of it need apply to this organism.

Reactions
  Thiamin monophosphate => Thiamine. Thiamin monophosphate + H2O <=> Thiamine + Orthophosphate (R02135, EC 3.1.3.1, 3.1.3.2). Catalysed by alkaline phosphatase: 100160260, 100165053, 100165509, 100167076, 100169125, 100570241; low molecular weight phosphotyrosine protein phosphatase: Acp1 (100165890).
  Thiamine => Thiamin diphosphate. ATP + Thiamine <=> AMP + Thiamin diphosphate (R00619, EC 2.7.6.2). Catalysed by thiamine pyrophosphokinase: 100164377.
  Thiamin diphosphate => Thiamin triphosphate. Thiamin diphosphate + ADP <=> Thiamin triphosphate + AMP (R11319, EC 2.7.4.3). Catalysed by adenylate kinase: Ak1 (100161348), Ak2 (100163893), 100165329, 100569374, 103308028, 103308650.
  [Enzyme]-cysteine + L-Cysteine => [Enzyme]-S-sulfanylcysteine. [Enzyme]-cysteine + L-Cysteine <=> [Enzyme]-S-sulfanylcysteine + L-Alanine (R07460, EC 2.8.1.7). Catalysed by cysteine desulfurase: Nfs1 (100167174).

This pathway is Thiamine metabolism - Acyrthosiphon pisum (pea aphid).
KEGG pathway api00730
Class: Metabolism > Metabolism of cofactors and vitamins
